Organism: Fluviibacter phosphoraccumulans. Proteins placed by automatic annotation (unreviewed entries).

Sub-pathway: D-glyceraldehyde 3-phosphate and glycerone phosphate from D-glucose
Step 2 of 4: glucose-6-phosphate isomerase (EC 5.3.1.9). Genes: pgi (ICHIAU1_09020, A0A679I711)
  alpha-D-glucose 6-phosphate = beta-D-fructose 6-phosphate [RHEA:11816]
Step 3 of 4: diphosphate--fructose-6-phosphate 1-phosphotransferase (EC 2.7.1.90). Genes: pfp (ICHIAU1_20540, A0A7R6REV8)
  beta-D-fructose 6-phosphate + diphosphate = beta-D-fructose 1,6-bisphosphate + phosphate + H(+) [RHEA:13613]
Step 4 of 4: fructose-bisphosphate aldolase (EC 4.1.2.13). Genes: cbbA (ICHIAU1_00650, A0A679HUH4)
  beta-D-fructose 1,6-bisphosphate = D-glyceraldehyde 3-phosphate + dihydroxyacetone phosphate [RHEA:14729]

Sub-pathway: D-glyceraldehyde 3-phosphate from glycerone phosphate
Step 1 of 1: triose-phosphate isomerase (EC 5.3.1.1). Genes: tpiA (ICHIAU1_12490, A0A679I868)
  D-glyceraldehyde 3-phosphate = dihydroxyacetone phosphate [RHEA:18585]

Sub-pathway: pyruvate from D-glyceraldehyde 3-phosphate
Step 2 of 5: phosphoglycerate kinase (EC 2.7.2.3). Genes: pgk (ICHIAU1_00630, A0A679I7H0)
  (2R)-3-phosphoglycerate + ATP = (2R)-3-phospho-glyceroyl phosphate + ADP [RHEA:14801]
Step 3 of 5: phosphoglycerate mutase (2,3-diphosphoglycerate-dependent) (EC 5.4.2.11); phosphoglycerate mutase (2,3-diphosphoglycerate-independent) (EC 5.4.2.12). Genes: gpmA (ICHIAU1_09140, A0A679I3K4)
  (2R)-2-phosphoglycerate = (2R)-3-phosphoglycerate [RHEA:15901]
Step 4 of 5: phosphopyruvate hydratase (EC 4.2.1.11). Genes: eno (ICHIAU1_17930, A0A679I9E2)
  (2R)-2-phosphoglycerate = phosphoenolpyruvate + H2O [RHEA:10164]
Step 5 of 5: pyruvate kinase (EC 2.7.1.40). Genes: pykA (ICHIAU1_00640, A0A679IE64)
  pyruvate + ATP = phosphoenolpyruvate + ADP + H(+) [RHEA:18157]

Pathway: glycolysis (carbohydrate degradation) in Fluviibacter phosphoraccumulans.
